Organism: Liquorilactobacillus capillatus DSM 19910. Proteins placed by automatic annotation (unreviewed entries).

Sub-pathway: biotin from 7,8-diaminononanoate
Step 2 of 2: biotin synthase (EC 2.8.1.6). Genes: bioB (FC81_GL001287, A0A0R1MAB6)
  (4R,5S)-dethiobiotin + (sulfur carrier)-SH + 2 reduced [2Fe-2S]-[ferredoxin] + 2 S-adenosyl-L-methionine = (sulfur carrier)-H + biotin + 2 5'-deoxyadenosine + 2 L-methionine + 2 oxidized [2Fe-2S]-[ferredoxin] [RHEA:22060]

Pathway: biotin biosynthesis (cofactor biosynthesis) in Liquorilactobacillus capillatus DSM 19910.
